Ribosome - Shewanella polaris
KEGG pathway spol03010
Organism: Shewanella polaris (Prokaryotes > Bacteria > other Gammaproteobacteria > Shewanella)
Projected from a reference pathway through KEGG orthologs, so not all of it need apply to this organism.
Class: Genetic Information Processing > Translation

Genes
- rpsA (FH971_09340): 30S ribosomal protein S1 [K02945]
- rpsB (FH971_13315): 30S ribosomal protein S2 [K02967]
- rpsC (FH971_19375): 30S ribosomal protein S3 [K02982]
- rpsD (FH971_19285): 30S ribosomal protein S4 [K02986]
- FH971_19320: 30S ribosomal protein S5 [K02988]
- rpsF (FH971_17385): 30S ribosomal protein S6 [K02990]
- rpsG (FH971_19425): 30S ribosomal protein S7 [K02992]
- rpsH (FH971_19335): 30S ribosomal protein S8 [K02994]
- rpsI (FH971_17425): 30S ribosomal protein S9 [K02996]
- rpsJ (FH971_19410): 30S ribosomal protein S10 [K02946]
- rpsK (FH971_19290): 30S ribosomal protein S11 [K02948]
- rpsL (FH971_19430): 30S ribosomal protein S12 [K02950]
- rpsM (FH971_19295): 30S ribosomal protein S13 [K02952]
- rpsN (FH971_19340): 30S ribosomal protein S14 [K02954]
- rpsO (FH971_15080): 30S ribosomal protein S15 [K02956]
- rpsP (FH971_05180): 30S ribosomal protein S16 [K02959]
- rpsQ (FH971_19360): 30S ribosomal protein S17 [K02961]
- rpsR (FH971_17375): 30S ribosomal protein S18 [K02963]
- rpsS (FH971_19385): 30S ribosomal protein S19 [K02965]
- rpsT (FH971_05330): 30S ribosomal protein S20 [K02968]
- rpsU (FH971_04820): 30S ribosomal protein S21 [K02970]
- rplA (FH971_19455): 50S ribosomal protein L1 [K02863]
- rplB (FH971_19390): 50S ribosomal protein L2 [K02886]
- rplC (FH971_19405): 50S ribosomal protein L3 [K02906]
- rplE (FH971_19345): 50S ribosomal protein L5 [K02931]
- rplF (FH971_19330): 50S ribosomal protein L6 [K02933]
- rplL (FH971_19445): 50S ribosomal protein L7/L12 [K02935]
- rplI (FH971_17370): 50S ribosomal protein L9 [K02939]
- rplJ (FH971_19450): 50S ribosomal protein L10 [K02864]
- rplK (FH971_19460): 50S ribosomal protein L11 [K02867]
- rplM (FH971_17430): 50S ribosomal protein L13 [K02871]
- rplN (FH971_19355): 50S ribosomal protein L14 [K02874]
- rplO (FH971_19310): 50S ribosomal protein L15 [K02876]
- rplP (FH971_19370): 50S ribosomal protein L16 [K02878]
- rplQ (FH971_19275): 50S ribosomal protein L17 [K02879]
- rplR (FH971_19325): 50S ribosomal protein L18 [K02881]
- FH971_05195: 50S ribosomal protein L19 [K02884]
- rplT (FH971_09795): 50S ribosomal protein L20 [K02887]
- rplU (FH971_04150): 50S ribosomal protein L21 [K02888]
- FH971_19380: 50S ribosomal protein L22 [K02890]
- rplW (FH971_19395): 50S ribosomal protein L23 [K02892]
- rplX (FH971_19350): 50S ribosomal protein L24 [K02895]
- rplY (FH971_12400): 50S ribosomal protein L25 [K02897]
- FH971_04155: 50S ribosomal protein L27 [K02899]
- rpmB (FH971_00510): 50S ribosomal protein L28 [K02902]
- rpmC (FH971_19365): 50S ribosomal protein L29 [K02904]
- rpmD (FH971_19315): 50S ribosomal protein L30 [K02907]
- rpmE (FH971_18860): 50S ribosomal protein L31 [K02909]
- rpmF (FH971_12090): 50S ribosomal protein L32 [K02911]
- rpmG (FH971_00515): 50S ribosomal protein L33 [K02913]
- FH971_20350: 50S ribosomal protein L34 [K02914]
- rpmI (FH971_09790): 50S ribosomal protein L35 [K02916]
- rpmJ (FH971_19300): 50S ribosomal protein L36 [K02919]
- FH971_00185: 16S ribosomal RNA [K01977]
- FH971_00670: 16S ribosomal RNA [K01977]
- FH971_00765: 16S ribosomal RNA [K01977]
- FH971_07895: 16S ribosomal RNA [K01977]
- FH971_15720: 16S ribosomal RNA [K01977]
- FH971_19030: 16S ribosomal RNA [K01977]
- FH971_16535: 16S ribosomal RNA [K01977]
- FH971_20185: 16S ribosomal RNA [K01977]
- FH971_00190: 23S ribosomal RNA [K01980]
- FH971_15715: 23S ribosomal RNA [K01980]
- FH971_00685: 23S ribosomal RNA [K01980]
- FH971_00770: 23S ribosomal RNA [K01980]
- FH971_07910: 23S ribosomal RNA [K01980]
- FH971_16530: 23S ribosomal RNA [K01980]
- FH971_19015: 23S ribosomal RNA [K01980]
- FH971_20180: 23S ribosomal RNA [K01980]
- rrf (FH971_07915): 5S ribosomal RNA [K01985]
- rrf (FH971_00195): 5S ribosomal RNA [K01985]
- rrf (FH971_16525): 5S ribosomal RNA [K01985]
- rrf (FH971_19010): 5S ribosomal RNA [K01985]
- rrf (FH971_00700): 5S ribosomal RNA [K01985]
- rrf (FH971_00775): 5S ribosomal RNA [K01985]
- rrf (FH971_15710): 5S ribosomal RNA [K01985]
- rrf (FH971_00690): 5S ribosomal RNA [K01985]
- rrf (FH971_20175): 5S ribosomal RNA [K01985]
